One subsystem of 16bestgem Fragilariopsis cylindrus, a genome-scale metabolic model of Fragilariopsis cylindrus: 3 reactions and 4 genes.

reaction | equation | compartment | EC | gene rule | PMID
ATP:1D-myo-inositol-3,4,5,6-tetrakisphosphate 1-phosphotransferase | D-myo-inositol (3,4,5,6)-tetrakisphosphate + ATP <-> H+ + D-myo-inositol 1,3,4,5,6-pentakisphosphate + ADP | cytosol | - | FRACYDRAFT_167635 | -
ATP:1D-myo-inositol 1,3,4,5,6-pentakisphosphate 2-phosphotransferase | ATP + D-myo-inositol 1,3,4,5,6-pentakisphosphate -> ADP + phytate + H+ | cytosol | - | FRACYDRAFT_188261 | -
1D-myo-inositol-3-phosphate lyase (isomerizing) | D-glucopyranose 6-phosphate -> 1D-myo-inositol 3-monophosphate | cytosol | - | (FRACYDRAFT_185965) or (FRACYDRAFT_157585) | -

Subsystem: 1D-myo-inositol hexakisphosphate biosynthesis III (Spirodela polyrrhiza)